Melanoma - Rousettus aegyptiacus (Egyptian rousette)
KEGG pathway ray05218
Organism: Rousettus aegyptiacus (Egyptian rousette) (Eukaryotes > Animals > Mammals > Chiroptera)
Projected from a reference pathway through KEGG orthologs, so not all of it need apply to this organism.
Class: Human Diseases > Cancer: specific types

Melanoma is a form of skin cancer that has a poor prognosis and which is on the rise in Western populations. Melanoma arises from the malignant transformation of pigment-producing cells, melanocytes. The only known environmental risk factor is exposure to ultraviolet (UV) light and in people with fair skin the risk is greatly increased. Melanoma pathogenesis is also driven by genetic factors. Oncogenic NRAS mutations activate both effector pathways Raf-MEK-ERK and PI3K-Akt. The Raf-MEK-ERK pathway may also be activated via mutations in the BRAF gene. The PI3K-Akt pathway may be activated through loss or mutation of the inhibitory tumor suppressor gene PTEN. These mutations arise early during melanoma pathogenesis and are preserved throughout tumor progression. Melanoma development has been shown to be strongly associated with inactivation of the p16INK4a/cyclin dependent kinases 4 and 6/retinoblastoma protein (p16INK4a/CDK4,6/pRb) and p14ARF/human double minute 2/p53 (p14ARF/HMD2/p53) tumor suppressor pathways. MITF and TP53 are implicated in further melanoma progression.

## Interactions and regulation (reference wiring, genes placed by orthology)
  Key: -> activation, -| inhibition, => induced expression, =| repressed expression, --- binding, -+- dissociation, ..> indirect effect, -/- lost interaction, ... state change.
  BRAF -> MAP2K1/MAP2K2 (phosphorylation)
  MAP2K1/MAP2K2 -> MAPK3/MAPK1 (phosphorylation)
  MAPK3/MAPK1 => CCND1; CDK4
  EGF group (EGF, FGF1, FGF2, FGF16, FGF3, FGF4, FGF18, FGF9, FGF20, FGF6, FGF5, FGF17, FGF10, FGF22, FGF8, FGF7, FGF21, FGF23, PDGFA, PDGFB, PDGFC, PDGFD, IGF1, HGF) -> EGFR group (EGFR, FGFR1, PDGFRA, IGF1R, PDGFRB, MET)
  EGFR group -> HRAS/KRAS/NRAS
  HRAS/KRAS/NRAS -> BRAF/RAF1/ARAF; PIK3CD group (PIK3CD, PIK3CA, PIK3CB, PIK3R2, PIK3R1, 107517899 [PIK3R1_2_3])
  PIK3CD group -> AKT3/AKT2/AKT1 via Phosphatidylinositol-3,4,5-trisphosphate
  AKT3/AKT2/AKT1 -| BAD
  BRAF/RAF1/ARAF -> MAP2K1/MAP2K2 (phosphorylation)
  PTEN -/- Phosphatidylinositol-3,4,5-trisphosphate
  CDKN2A -/- MDM2
  MDM2 -| TP53
  TP53 => CDKN1A
  CDKN1A -| the complex of CDK4/CDK6 + CCND1
  the complex of CDK4/CDK6 + CCND1 phosphorylates RB1
  NRAS -> BRAF/RAF1/ARAF; PIK3CD group
  CDKN2A -/- the complex of CDK4/CDK6 + CCND1
  TP53 -/- CDKN1A; GADD45A/GADD45B/GADD45G; BAX; BAK1; DDB2; POLK
  E2F1/E2F2/E2F3 -+- RB1

## Genes
  FGF1 (107500865): fibroblast growth factor 1 isoform X1 [K18496]
  FGF2 (107518501): fibroblast growth factor 2 [K18497]
  FGF16 (107507115): fibroblast growth factor 16 [K04358]
  FGF3 (107503931): fibroblast growth factor 3 [K04358]
  FGF4 (107503977): fibroblast growth factor 4 [K04358]
  FGF18 (107511020): fibroblast growth factor 18 [K04358]
  FGF9 (107514447): fibroblast growth factor 9 [K04358]
  FGF20 (107502706): fibroblast growth factor 20 [K04358]
  FGF6 (107513447): fibroblast growth factor 6 [K04358]
  FGF5 (107516440): fibroblast growth factor 5 [K04358]
  FGF17 (107509200): fibroblast growth factor 17 isoform X1 [K04358]
  FGF10 (107518965): fibroblast growth factor 10 [K04358]
  FGF22 (107500922): fibroblast growth factor 22 [K04358]
  FGF8 (107497786): fibroblast growth factor 8 isoform X1 [K04358]
  FGF7 (107501960): fibroblast growth factor 7 [K04358]
  FGF21 (107498854): fibroblast growth factor 21 [K22429]
  FGF23 (107513448): fibroblast growth factor 23 [K22428]
  HGF (107501285): hepatocyte growth factor isoform X1 [K05460]
  IGF1 (107501166): insulin-like growth factor I isoform X1 [K05459]
  PDGFA (107497394): platelet-derived growth factor subunit A isoform X2 [K04359]
  PDGFB (107502078): platelet-derived growth factor subunit B isoform X1 [K17386]
  PDGFC (107507553): platelet-derived growth factor C isoform X1 [K05450]
  PDGFD (107520204): platelet-derived growth factor D isoform X1 [K05450]
  EGF (107508819): pro-epidermal growth factor isoform X1 [K04357]
  FGFR1 (107515961): fibroblast growth factor receptor 1 isoform X1 [K04362; EC 2.7.10.1]
  MET (107497465): hepatocyte growth factor receptor isoform X1 [K05099; EC 2.7.10.1]
  IGF1R (107509347): insulin-like growth factor 1 receptor isoform X1 [K05087; EC 2.7.10.1]
  PDGFRA (107499793): platelet-derived growth factor receptor alpha isoform X1 [K04363; EC 2.7.10.1]
  PDGFRB (107497163): platelet-derived growth factor receptor beta [K05089; EC 2.7.10.1]
  EGFR (107498193): epidermal growth factor receptor isoform X1 [K04361; EC 2.7.10.1]
  HRAS (107507127): GTPase HRas isoform X1 [K02833]
  KRAS (107497434): GTPase KRas isoform X1 [K07827]
  NRAS (107499847): LOW QUALITY PROTEIN: GTPase NRas [K07828]
  ARAF (107509353): serine/threonine-protein kinase A-Raf isoform X1 [K08845; EC 2.7.11.1]
  BRAF (107504052): serine/threonine-protein kinase B-raf isoform X2 [K04365; EC 2.7.11.1]
  RAF1 (107519729): RAF proto-oncogene serine/threonine-protein kinase isoform X1 [K04366; EC 2.7.11.1]
  MAP2K1 (107508942): dual specificity mitogen-activated protein kinase kinase 1 isoform X1 [K04368; EC 2.7.12.2]
  MAP2K2 (107510634): dual specificity mitogen-activated protein kinase kinase 2 isoform X1 [K04369; EC 2.7.12.2]
  MAPK3 (107515836): mitogen-activated protein kinase 3 isoform X1 [K04371; EC 2.7.11.24]
  MAPK1 (107497830): mitogen-activated protein kinase 1 [K04371; EC 2.7.11.24]
  CCND1 (107503391): G1/S-specific cyclin-D1 [K04503]
  CDK4 (107501504): cyclin-dependent kinase 4 isoform X1 [K02089; EC 2.7.11.22]
  PIK3CD (107520152): phosphatidylinositol 4,5-bisphosphate 3-kinase catalytic subunit delta isoform isoform X1 [K00922; EC 2.7.1.153]
  PIK3CA (107517828): phosphatidylinositol 4,5-bisphosphate 3-kinase catalytic subunit alpha isoform [K00922; EC 2.7.1.153]
  PIK3CB (107513958): phosphatidylinositol 4,5-bisphosphate 3-kinase catalytic subunit beta isoform isoform X1 [K00922; EC 2.7.1.153]
  PIK3R2 (107521668): phosphatidylinositol 3-kinase regulatory subunit beta isoform X1 [K02649]
  107517899: phosphoinositide-3-kinase regulatory subunit alpha/beta/delta [K02649]
  PIK3R1 (107498704): phosphatidylinositol 3-kinase regulatory subunit alpha isoform X1 [K02649]
  AKT3 (107513978): RAC-gamma serine/threonine-protein kinase isoform X1 [K04456; EC 2.7.11.1]
  AKT2 (107521783): RAC-beta serine/threonine-protein kinase isoform X1 [K04456; EC 2.7.11.1]
  AKT1 (107498395): RAC-alpha serine/threonine-protein kinase [K04456; EC 2.7.11.1]
  BAD (107497091): bcl2-associated agonist of cell death [K02158]
  PTEN (107501760): phosphatidylinositol 3,4,5-trisphosphate 3-phosphatase and dual-specificity protein phosphatase PTEN isoform X2 [K01110; EC 3.1.3.16, 3.1.3.48, 3.1.3.67]
  CDKN2A (107506789): cyclin-dependent kinase inhibitor 2A isoform X1 [K06621]
  MDM2 (107512674): E3 ubiquitin-protein ligase Mdm2 [K06643; EC 2.3.2.27]
  TP53 (107515689): cellular tumor antigen p53 isoform X1 [K04451]
  CDKN1A (107514682): cyclin-dependent kinase inhibitor 1 [K06625]
  CDK6 (107519055): cyclin-dependent kinase 6 [K02091; EC 2.7.11.22]
  RB1 (107520925): retinoblastoma-associated protein isoform X1 [K06618]
  E2F1 (107519491): transcription factor E2F1 [K17454]
  E2F2 (107501037): transcription factor E2F2 isoform X1 [K09389]
  E2F3 (107501692): transcription factor E2F3 isoform X1 [K06620]
  CDH1 (107520648): cadherin-1 isoform X2 [K05689]
  GADD45A (107520573): growth arrest and DNA damage-inducible protein GADD45 alpha [K04402]
  GADD45B (107520147): growth arrest and DNA damage-inducible protein GADD45 beta [K04402]
  GADD45G (107499083): growth arrest and DNA damage-inducible protein GADD45 gamma [K04402]
  BAX (107498831): apoptosis regulator BAX isoform X1 [K02159]
  BAK1 (107511968): bcl-2 homologous antagonist/killer [K14021]
  DDB2 (107511851): DNA damage-binding protein 2 [K10140]
  POLK (107506450): DNA polymerase kappa isoform X1 [K03511; EC 2.7.7.7]
  MITF (107509178): microphthalmia-associated transcription factor isoform X1 [K09455]

## Compounds on the reference map, across all species
Phosphatidylinositol-3,4,5-trisphosphate

## Related pathways
  MAPK signaling pathway; Cell cycle; p53 signaling pathway; PI3K-Akt signaling pathway; Adherens junction; Melanogenesis
